A KEGG organism pathway
Organism: Olsenella sp. oral taxon 807 (Prokaryotes > Bacteria > Actinomycetota > Olsenella)
Projected from a reference pathway through KEGG orthologs, so not all of it need apply to this organism.

Genes:
  ADJ70_08935: phospho-N-acetylmuramoyl-pentapeptide-transferase [K02851; EC 2.7.8.33, 2.7.8.35]

This pathway is O-Antigen repeat unit biosynthesis - Olsenella sp. oral taxon 807.
KEGG pathway olo00542
Class: Metabolism > Glycan biosynthesis and metabolism
